N-acetylneuraminate metabolism in Cettia cetti

Class: Amino-sugar metabolism. Proteins placed by automatic annotation (unreviewed entries).

Member: N-acylneuraminate cytidylyltransferase (EC 2.7.7.43). Genes: Cmas (CETCET_R07406, A0A7L3QEM6)
  an N-acylneuraminate + CTP = a CMP-N-acyl-beta-neuraminate + diphosphate [RHEA:11344]
